A KEGG organism pathway
Organism: Brachybacterium faecium (Prokaryotes > Bacteria > Actinomycetota > Brachybacterium)
Projected from a reference pathway through KEGG orthologs, so not all of it need apply to this organism.

Reaction sequence 1 (genes listed for only part of it):
1) Acetyl-CoA <=> Malonyl-CoA. ATP + Acetyl-CoA + HCO3- <=> ADP + Orthophosphate + Malonyl-CoA (R00742, EC 6.4.1.2). Catalysed by acetyl-CoA/propionyl-CoA/long-chain acyl-CoA carboxylase, biotin carboxylase, biotin carboxyl carrier protein: Bfae_21160.
2) Malonyl-CoA => Malonyl-[acyl-carrier protein]. Malonyl-CoA + Acyl-carrier protein <=> CoA + Malonyl-[acyl-carrier protein] (R01626, EC 2.3.1.39). Catalysed by [acyl-carrier-protein] S-malonyltransferase: Bfae_16740.
3) From the substrate of step 1: Acetyl-CoA => Acetyl-[acyl-carrier protein]. Reaction R01624. No gene is listed for this step.
4) Acetyl-[acyl-carrier protein] + Malonyl-[acyl-carrier protein] => Acetoacetyl-[acp]. Acetyl-[acyl-carrier protein] + Malonyl-[acyl-carrier protein] <=> Acetoacetyl-[acp] + CO2 + Acyl-carrier protein (R04355, EC 2.3.1.179). Catalysed by 3-oxoacyl-[acyl-carrier-protein] synthase II: Bfae_16770.
* Alternative to steps 3-4: Acetyl-CoA + Malonyl-[acyl-carrier protein] => Acetoacetyl-[acp]. Acetyl-CoA + Malonyl-[acyl-carrier protein] <=> Acetoacetyl-[acp] + CoA + CO2 (R10707, EC 2.3.1.180). Catalysed by 3-oxoacyl-[acyl-carrier-protein] synthase III: Bfae_16750, Bfae_27290.

Further reactions:
* Acetoacetyl-[acp] <=> (3R)-3-Hydroxybutanoyl-[acyl-carrier protein]. (3R)-3-Hydroxybutanoyl-[acyl-carrier protein] + NADP+ <=> Acetoacetyl-[acp] + NADPH + H+ (R04533, EC 1.1.1.100). Catalysed by 3-oxoacyl-[acyl-carrier protein] reductase: Bfae_15900, Bfae_01770, Bfae_30660, Bfae_23470, Bfae_26420, Bfae_20000.
* Butyryl-[acp] + Malonyl-[acyl-carrier protein] => 3-Oxohexanoyl-[acp]. Butyryl-[acp] + Malonyl-[acyl-carrier protein] <=> 3-Oxohexanoyl-[acp] + CO2 + Acyl-carrier protein (R04952, EC 2.3.1.179). Catalysed by 3-oxoacyl-[acyl-carrier-protein] synthase II: Bfae_16770.
* 3-Oxohexanoyl-[acp] <=> (3R)-3-Hydroxyhexanoyl-[acyl-carrier protein]. (3R)-3-Hydroxyhexanoyl-[acyl-carrier protein] + NADP+ <=> 3-Oxohexanoyl-[acp] + NADPH + H+ (R04953, EC 1.1.1.100). Catalysed by 3-oxoacyl-[acyl-carrier protein] reductase: Bfae_15900, Bfae_01770, Bfae_30660, Bfae_23470, Bfae_26420, Bfae_20000.
* Hexanoyl-[acp] + Malonyl-[acyl-carrier protein] => 3-Oxooctanoyl-[acp]. Hexanoyl-[acp] + Malonyl-[acyl-carrier protein] <=> 3-Oxooctanoyl-[acp] + CO2 + Acyl-carrier protein (R04957, EC 2.3.1.179). Catalysed by 3-oxoacyl-[acyl-carrier-protein] synthase II: Bfae_16770.
* 3-Oxooctanoyl-[acp] <=> (3R)-3-Hydroxyoctanoyl-[acyl-carrier protein]. (3R)-3-Hydroxyoctanoyl-[acyl-carrier protein] + NADP+ <=> 3-Oxooctanoyl-[acp] + NADPH + H+ (R04536, EC 1.1.1.100). Catalysed by 3-oxoacyl-[acyl-carrier protein] reductase: Bfae_15900, Bfae_01770, Bfae_30660, Bfae_23470, Bfae_26420, Bfae_20000.
* Octanoyl-[acp] + Malonyl-[acyl-carrier protein] => 3-Oxodecanoyl-[acp]. Octanoyl-[acp] + Malonyl-[acyl-carrier protein] <=> 3-Oxodecanoyl-[acp] + CO2 + Acyl-carrier protein (R04960, EC 2.3.1.179). Catalysed by 3-oxoacyl-[acyl-carrier-protein] synthase II: Bfae_16770.
* 3-Oxodecanoyl-[acp] <=> (3R)-3-Hydroxydecanoyl-[acyl-carrier protein]. (3R)-3-Hydroxydecanoyl-[acyl-carrier protein] + NADP+ <=> 3-Oxodecanoyl-[acp] + NADPH (R04534, EC 1.1.1.100). Catalysed by 3-oxoacyl-[acyl-carrier protein] reductase: Bfae_15900, Bfae_01770, Bfae_30660, Bfae_23470, Bfae_26420, Bfae_20000.
* Decanoyl-[acp] + Malonyl-[acyl-carrier protein] => 3-Oxododecanoyl-[acp]. Decanoyl-[acp] + Malonyl-[acyl-carrier protein] <=> 3-Oxododecanoyl-[acp] + CO2 + Acyl-carrier protein (R04963, EC 2.3.1.179). Catalysed by 3-oxoacyl-[acyl-carrier-protein] synthase II: Bfae_16770.
* 3-Oxododecanoyl-[acp] <=> (3R)-3-Hydroxydodecanoyl-[acyl-carrier protein]. (3R)-3-Hydroxydodecanoyl-[acyl-carrier protein] + NADP+ <=> 3-Oxododecanoyl-[acp] + NADPH + H+ (R04964, EC 1.1.1.100). Catalysed by 3-oxoacyl-[acyl-carrier protein] reductase: Bfae_15900, Bfae_01770, Bfae_30660, Bfae_23470, Bfae_26420, Bfae_20000.
* Dodecanoyl-[acyl-carrier protein] + Malonyl-[acyl-carrier protein] => 3-Oxotetradecanoyl-[acp]. Dodecanoyl-[acyl-carrier protein] + Malonyl-[acyl-carrier protein] <=> 3-Oxotetradecanoyl-[acp] + CO2 + Acyl-carrier protein (R04726, EC 2.3.1.179). Catalysed by 3-oxoacyl-[acyl-carrier-protein] synthase II: Bfae_16770.
* 3-Oxotetradecanoyl-[acp] <=> (3R)-3-Hydroxytetradecanoyl-[acyl-carrier protein]. (3R)-3-Hydroxytetradecanoyl-[acyl-carrier protein] + NADP+ <=> 3-Oxotetradecanoyl-[acp] + NADPH + H+ (R04566, EC 1.1.1.100). Catalysed by 3-oxoacyl-[acyl-carrier protein] reductase: Bfae_15900, Bfae_01770, Bfae_30660, Bfae_23470, Bfae_26420, Bfae_20000.
* Tetradecanoyl-[acp] + Malonyl-[acyl-carrier protein] => 3-Oxohexadecanoyl-[acp]. Tetradecanoyl-[acp] + Malonyl-[acyl-carrier protein] <=> 3-Oxohexadecanoyl-[acp] + CO2 + Acyl-carrier protein (R04968, EC 2.3.1.179). Catalysed by 3-oxoacyl-[acyl-carrier-protein] synthase II: Bfae_16770.
* 3-Oxohexadecanoyl-[acp] <=> (3R)-3-Hydroxypalmitoyl-[acyl-carrier protein]. (3R)-3-Hydroxypalmitoyl-[acyl-carrier protein] + NADP+ <=> 3-Oxohexadecanoyl-[acp] + NADPH + H+ (R04543, EC 1.1.1.100). Catalysed by 3-oxoacyl-[acyl-carrier protein] reductase: Bfae_15900, Bfae_01770, Bfae_30660, Bfae_23470, Bfae_26420, Bfae_20000.
* Hexadecanoic acid => Palmitoyl-CoA. ATP + Hexadecanoic acid + CoA <=> AMP + Palmitoyl-CoA + Diphosphate (R01280, EC 6.2.1.3). Catalysed by long-chain-fatty-acid---CoA ligase: Bfae_14230.
* Acyl-[acyl-carrier protein] + Malonyl-[acyl-carrier protein] => 3-Oxoacyl-[acyl-carrier protein]. Acyl-[acyl-carrier protein] + Malonyl-[acyl-carrier protein] <=> 3-Oxoacyl-[acyl-carrier protein] + CO2 + Acyl-carrier protein (R02768, EC 2.3.1.179). Catalysed by 3-oxoacyl-[acyl-carrier-protein] synthase II: Bfae_16770.
* 3-Oxoacyl-[acyl-carrier protein] <=> (3R)-3-Hydroxyacyl-[acyl-carrier protein]. (3R)-3-Hydroxyacyl-[acyl-carrier protein] + NADP+ <=> 3-Oxoacyl-[acyl-carrier protein] + NADPH + H+ (R02767, EC 1.1.1.100). Catalysed by 3-oxoacyl-[acyl-carrier protein] reductase: Bfae_15900, Bfae_01770, Bfae_30660, Bfae_23470, Bfae_26420, Bfae_20000.
* Hexadecanoyl-[acp] + Malonyl-[acyl-carrier protein] => 3-Oxostearoyl-[acp]. Hexadecanoyl-[acp] + Malonyl-[acyl-carrier protein] <=> 3-Oxostearoyl-[acp] + Acyl-carrier protein + CO2 (R07762, EC 2.3.1.179). Catalysed by 3-oxoacyl-[acyl-carrier-protein] synthase II: Bfae_16770.
* 3-Oxostearoyl-[acp] <=> (3R)-3-Hydroxyoctadecanoyl-[acyl-carrier protein]. 3-Oxostearoyl-[acp] + NADPH + H+ <=> (3R)-3-Hydroxyoctadecanoyl-[acyl-carrier protein] + NADP+ (R07763, EC 1.1.1.100). Catalysed by 3-oxoacyl-[acyl-carrier protein] reductase: Bfae_15900, Bfae_01770, Bfae_30660, Bfae_23470, Bfae_26420, Bfae_20000.
* Long-chain fatty acid => Long-chain acyl-CoA. ATP + Long-chain fatty acid + CoA <=> AMP + Diphosphate + Long-chain acyl-CoA (R00390, EC 6.2.1.3). Catalysed by long-chain-fatty-acid---CoA ligase: Bfae_14230.

Other genes on the map:
* Bfae_16760: acyl carrier protein [K02078]

This pathway is Fatty acid biosynthesis - Brachybacterium faecium.
KEGG pathway bfa00061
Class: Metabolism > Lipid metabolism

Modules complete in this genome:
* beta-Oxidation, acyl-CoA synthesis (M00086)
